Ether lipid metabolism - Halothiobacillus neapolitanus
KEGG pathway hna00565
Organism: Halothiobacillus neapolitanus (Prokaryotes > Bacteria > other Gammaproteobacteria > Halothiobacillus)
Genes are placed on KEGG's reference pathway by orthology. The organism may not use every step.
Class: Metabolism > Lipid metabolism

Reactions
  O-1-Alk-1-enyl-2-acyl-sn-glycero-3-phosphoethanolamine => 1-(1-Alkenyl)-sn-glycero-3-phosphoethanolamine. O-1-Alk-1-enyl-2-acyl-sn-glycero-3-phosphoethanolamine + H2O <=> 1-(1-Alkenyl)-sn-glycero-3-phosphoethanolamine + Carboxylate (R07379, EC 3.1.1.4). Catalysed by phospholipase A1/A2: Hneap_1437.
  O-1-Alk-1-enyl-2-acyl-sn-glycero-3-phosphoethanolamine => 2-Acyl-1-(1-alkenyl)-sn-glycero-3-phosphate. O-1-Alk-1-enyl-2-acyl-sn-glycero-3-phosphoethanolamine + H2O <=> 2-Acyl-1-(1-alkenyl)-sn-glycero-3-phosphate + Ethanolamine (R07385, EC 3.1.4.4). Catalysed by phospholipase D1/2: Hneap_2217.
  1-Radyl-2-acyl-sn-glycero-3-phosphocholine => 1-Organyl-2-lyso-sn-glycero-3-phosphocholine. 1-Radyl-2-acyl-sn-glycero-3-phosphocholine + H2O <=> 1-Organyl-2-lyso-sn-glycero-3-phosphocholine + Carboxylate (R07387, EC 3.1.1.4). Catalysed by phospholipase A1/A2: Hneap_1437.
